Phytohormone action > gibberellin > biosynthesis > ent-kaurenoic acid oxidase
Zea mays, MapMan bin assignment (MapMan store resource 537)

Identifier: 11.6.1.4
Parent bin: Phytohormone action > gibberellin > biosynthesis

Genes assigned to this bin (2):
- LOC103638615 (ent-kaurene oxidase 2)
- LOC100274015 (kaurene oxidase1)
